Phosphatidylglycerol biosynthesis in Besnoitia besnoiti

Class: Phospholipid metabolism. Proteins placed by automatic annotation (unreviewed entries).

Sub-pathway: phosphatidylglycerol from CDP-diacylglycerol
Step 1 of 2: CDP-diacylglycerol--glycerol-3-phosphate 1-phosphatidyltransferase (EC 2.7.8.5). Genes: BESB_006420 (A0A2A9MNW6)
  a CDP-1,2-diacyl-sn-glycerol + sn-glycerol 3-phosphate = a 1,2-diacyl-sn-glycero-3-phospho-(1'-sn-glycero-3'-phosphate) + CMP + H(+) [RHEA:12593]
